Fructose and mannose metabolism in Citrobacter sedlakii
Subsystem of Citrobacter_sedlakii_119_SEED_model (linsalrob/PyFBA), a genome-scale metabolic model of Citrobacter sedlakii. It holds 14 reactions.
The model file names no subsystems; reactions are grouped by the subsystem or pathway that their identifiers have in BiGG, VMH, KEGG or MetaCyc, so a group may be only a fragment of its pathway.

reaction | equation | compartment | EC | gene rule | PMID
rxn03962_c0: GDP-L-fucose:NADP+ 4-oxidoreductase (3,5-epimerizing) | NADP + GDP-L-fucose <=> H+ + GDP-4-dehydro-D-rhamnose + NADPH | cytosol | 1.1.1.271 | unknown gene | -
rxn01492_c0: ATP:D-fructose-1-phosphate 6-phosphotransferase | D-fructose-1-phosphate + ATP <=> ADP + D-fructose-1,6-bisphosphate | cytosol | 2.7.1.56 | unknown gene | -
rxn01870_c0: D-Fructose 1-phosphate D-glyceraldehyde-3-phosphate-lyase | D-fructose-1-phosphate <=> D-Glyceraldehyde + Glycerone-phosphate | cytosol | 4.1.2.13 | unknown gene | -
rxn01620_c0: L-Fuculose-1-phosphate lactaldehyde-lyase | L-Fuculose1-phosphate <=> L-Lactaldehyde + Glycerone-phosphate | cytosol | 4.1.2.17 | unknown gene | -
rxn01621_c0: L-Rhamnulose-1-phosphate lactaldehyde-lyase | L-Rhamnulose 1-phosphate <=> L-Lactaldehyde + Glycerone-phosphate | cytosol | 4.1.2.19 | unknown gene | -
rxn03886_c0: D-sorbitol-6-phosphate:NAD 2-oxidoreductase | NAD + Sorbitol 6-phosphate <=> H+ + D-fructose-6-phosphate + NADH | cytosol | 1.1.1.140 | unknown gene | -
rxn01761_c0: L-Rhamnose ketol-isomerase | L-Rhamnose <=> L-Rhamnulose | cytosol | 5.3.1.14 | unknown gene | -
rxn02161_c0: ATP:L-rhamnulose 1-phosphotransferase | ATP + L-Rhamnulose <=> L-Rhamnulose 1-phosphate + ADP | cytosol | 2.7.1.5 | unknown gene | -
rxn00634_c0: D-Glucitol:NAD+ 2-oxidoreductase | NAD + Sorbitol <=> H+ + NADH + D-Fructose | cytosol | 1.1.1.15 | unknown gene | -
rxn02263_c0: L-Fucose ketol-isomerase | L-Fucose <=> L-Fuculose | cytosol | 5.3.1.25 | unknown gene | -
rxn02319_c0: ATP:L-fuculose 1-phosphotransferase | ATP + L-Fuculose <=> L-Fuculose1-phosphate + ADP | cytosol | 2.7.1.51 | unknown gene | -
rxn01329_c0: D-Mannose 6-phosphate 1,6-phosphomutase | D-mannose-6-phosphate <=> D-Mannose1-phosphate | cytosol | 5.4.2.8 | unknown gene | -
rxn00640_c0: GDP:D-mannose-1-phosphate guanylyltransferase | D-Mannose1-phosphate + GDP <=> H+ + Phosphate + GDP-mannose | cytosol | 2.7.7.22 | unknown gene | -
rxn00642_c0: GDPmannose 4,6-hydro-lyase | GDP-mannose => H2O + GDP-4-dehydro-D-rhamnose | cytosol | 4.2.1.47 | unknown gene | -